One subsystem of EMBL GEMs Kaistia soli DSM 19436, a genome-scale metabolic model of Kaistia soli DSM 19436: 129 reactions and 107 genes.
The model file names no subsystems; reactions are grouped by the subsystem or pathway that their identifiers have in BiGG, VMH, KEGG or MetaCyc, so a group may be only a fragment of its pathway.

- 4-amino-4-deoxychorismate => 4-Aminobenzoate + H+ + Pyruvate in the cytosol. 4-aminobenzoate synthase (EC 4.1.3.38), encoded by WP_084526813.1.
- 4-Aminobenzoate + 6-hydroxymethyl-dihydropterin pyrophosphate => Dihydropteroate + Diphosphate in the cytosol. Dihydropteroate synthase (EC 2.5.1.15), encoded by WP_073055379.1.
- ATP + Dihydropteroate + L-Glutamate => ADP + 7,8-Dihydrofolate + H+ + Phosphate in the cytosol. Dihydrofolate synthase (EC 6.3.2.17), encoded by WP_073053297.1.
- 7,8-Dihydrofolate + H+ + NADPH <=> NADP+ + 5,6,7,8-Tetrahydrofolate in the cytosol. Dihydrofolate reductase (EC 1.5.1.3), encoded by WP_084527021.1.
- 2-Demethylmenaquinol 8 + S-Adenosyl-L-methionine => S-Adenosyl-L-homocysteine + H+ + Menaquinol 8 in the cytosol. S-adenosylmethione:2-demthylmenaquinole methyltransferase (menaquinone 8) (EC 2.1.1.163), encoded by WP_073052407.1 or WP_073053663.1.
- L-Aspartate + H+ => Beta-Alanine + CO2 in the cytosol. Aspartate 1-decarboxylase (EC 4.1.1.15), encoded by WP_073057802.1.
- Beta-Alanine + ATP + (R)-Pantoate => AMP + H+ + (R)-Pantothenate + Diphosphate in the cytosol. Pantothenate synthase (EC 6.3.2.1), encoded by WP_073055344.1.
- ATP + (R)-Pantothenate => D-4'-Phosphopantothenate + ADP + H+ in the cytosol. Pantothenate kinase (EC 2.7.1.33), encoded by WP_073053190.1.
- L-Aspartate + Ubiquinone-8 => H+ + Iminoaspartate + Ubiquinol-8 in the cytosol. L-aspartate oxidase, encoded by WP_073054712.1.
- Dihydroxyacetone phosphate + Iminoaspartate => 2 H2O + Phosphate + Quinolinate in the cytosol. Quinolinate synthase (EC 2.5.1.72), encoded by WP_073054714.1.
- 2 H+ + 5-Phospho-alpha-D-ribose 1-diphosphate + Quinolinate => CO2 + Nicotinate D-ribonucleotide + Diphosphate in the cytosol. Nicotinate-nucleotide diphosphorylase (carboxylating) (EC 2.4.2.19), encoded by WP_073054710.1.
- L-Aspartate + Fumarate => H+ + Iminoaspartate + Succinate in the cytosol. L-aspartate oxidase (EC 1.5.99), encoded by WP_073054712.1.
- L-Aspartate + O2 => H+ + Hydrogen peroxide + Iminoaspartate in the cytosol. L-aspartate oxidase (EC 1.4.3.16), encoded by WP_073054712.1.
- Dethiobiotin + 2 Sulfur <=> Biotin + Hydrogen sulfide in the cytosol. Biotin synthase (EC 2.8.1.6), no gene assigned.
- GTP + H2O => Cyclic pyranopterin monophosphate + Diphosphate in the cytosol. Cyclic pyranopterin monophosphate synthase (EC 4.1.99.18), encoded by WP_073054562.1 and WP_073058474.1.
- Cyclic pyranopterin monophosphate + Cu2+ + 2 MoaD Protein with thiocarboxylate => 5 H+ + 2 MoaD Protein with carboxylate + Molybdopterin in the cytosol. Molybdopterin synthase, no gene assigned.
- ATP + H+ + MoaD Protein with carboxylate => MoaD Protein with bound AMP + Diphosphate in the cytosol. Molybdopterin synthase sulfurylase, no gene assigned.
- IscS with bound sulfur + MoaD Protein with bound AMP + NADH => AMP + IscS sulfur acceptor protein + MoaD Protein with thiocarboxylate + NAD+ in the cytosol. MoaD sulfuration (nadh, assumed), no gene assigned.
- L-Cysteine + IscS sulfur acceptor protein => L-Alanine + IscS with bound sulfur in the cytosol. ISC Cysteine desulfuration, encoded by WP_084527476.1.
- L-Alanine + Pyridoxal 5'-phosphate => Pyridoxamine 5'-phosphate + Pyruvate in the cytosol. Alanine transaminase, encoded by WP_073057225.1.
- H2O + Pyridoxamine 5'-phosphate => Phosphate + Pyridoxamine in the cytosol. Hypothetical enyme (EC 3.1.3.74), no gene assigned.
- ATP + Pyridoxamine => ADP + H+ + Pyridoxamine 5'-phosphate in the cytosol. Pyridoxamine kinase (EC 2.7.1.35), encoded by WP_073053017.1.
- H2O + O2 + Pyridoxamine 5'-phosphate => Hydrogen peroxide + Ammonium + Pyridoxal 5'-phosphate in the cytosol. Pyridoxamine 5'-phosphate oxidase (EC 1.4.3.5), encoded by WP_073051480.1.
- D-Alanine + Pyridoxal 5'-phosphate => Pyridoxamine 5'-phosphate + Pyruvate in the cytosol. D-alanine transaminase, encoded by WP_073057225.1.
- H2O + Pyridoxal 5'-phosphate => Phosphate + Pyridoxal in the cytosol. Pyridoxal 5-phosphate phosphatase (EC 3.1.3.74), encoded by WP_073053017.1 or WP_073056507.1.
- ATP + Pyridoxal => ADP + H+ + Pyridoxal 5'-phosphate in the cytosol. Pyridoxal kinase (EC 2.7.1.35), encoded by WP_073053017.1.
- ATP + H+ + Molybdopterin => Adenylated molybdopterin + Diphosphate in the cytosol. Molybdopterin adenylyltransferase (EC 2.7.7.75), encoded by WP_073052697.1.
- Molybdenum cofactor + Adenylated molybdopterin => AMP + Bis-molybdenum cofactor + Cu2+ in the cytosol. Bis-molybdenum cofactor synthase, encoded by WP_073054564.1 or WP_084527304.1.
- Bis-molybdenum cofactor + GTP + H+ => Bis-molybdopterin mono-guanine dinucleotide + Diphosphate in the cytosol. Bis-molybdopterin guanine dinucleotide synthase (single GDP), encoded by WP_073055001.1.
- Bis-molybdopterin mono-guanine dinucleotide + GTP + H+ => Bis-molybdopterin guanine dinucleotide + Diphosphate in the cytosol. Bis-molybdopterin guanine dinucleotide synthase, encoded by WP_073055001.1.
- 2 H+ + Molybdate + Adenylated molybdopterin => AMP + Cu2+ + H2O + Molybdenum cofactor in the cytosol. Molybdenum cofactor synthase, encoded by WP_073054564.1 or WP_084527304.1.
- D-Ribulose 5-phosphate => 3,4-dihydroxy-2-butanone 4-phosphate + Formate + H+ in the cytosol. 3,4-Dihydroxy-2-butanone-4-phosphate synthase (EC 4.1.99.12), encoded by WP_073057877.1.
- 4-(1-D-Ribitylamino)-5-aminouracil + 3,4-dihydroxy-2-butanone 4-phosphate => 6,7-Dimethyl-8-(1-D-ribityl)lumazine + 2 H2O + Phosphate in the cytosol. Riboflavin synthase (EC 2.5.1.78), encoded by WP_073057234.1 and WP_073057240.1.
- 2 6,7-Dimethyl-8-(1-D-ribityl)lumazine => 4-(1-D-Ribitylamino)-5-aminouracil + Riboflavin in the cytosol. Riboflavin synthase (EC 2.5.1.9), encoded by WP_073057240.1 or (WP_073057234.1 and WP_073057240.1).
- ATP + Riboflavin => ADP + FMN + H+ in the cytosol. Riboflavin kinase (EC 2.7.1.26), encoded by WP_073051534.1 or WP_073051595.1.
- ATP + FMN + H+ => FAD + Diphosphate in the cytosol. FMN adenylyltransferase (EC 2.7.7.2), encoded by WP_073051534.1.
- FMN + H+ + NADH => Reduced FMN + NAD+ in the cytosol. FMN reductase (EC 1.5.1.42), encoded by WP_073054696.1 or WP_084527180.1.
- FMN + H+ + NADPH => Reduced FMN + NADP+ in the cytosol. FMN reductase (EC 1.5.1.39), encoded by WP_084527180.1.
- H+ + O-Succinylbenzoyl-CoA => 1,4-dihydroxy-2-napthoyl-CoA + H2O in the cytosol. 1,4-dihydroxy-2-napthoyl-CoA synthase, no gene assigned.
- 1,4-dihydroxy-2-napthoyl-CoA + H2O => CoA + 1,4-Dihydroxy-2-naphthoate + H+ in the cytosol. 1,4-dihydroxy-2-napthoyl-CoA thioesterase, encoded by WP_073058019.1.
- 1,4-Dihydroxy-2-naphthoate + All-trans-Octaprenyl diphosphate => 2-Demethylmenaquinone 8 + CO2 + H+ + Diphosphate in the cytosol. 1,4-dihydroxy-2-naphthoate octaprenyltransferase, no gene assigned.
- 2-Demethylmenaquinone 8 + S-Adenosyl-L-methionine => S-Adenosyl-L-homocysteine + H+ + Menaquinone 8 in the cytosol. S-adenosylmethione:2-demethylmenaquinone methyltransferase, encoded by WP_073053663.1 or WP_073056377.1.
- L-Aspartate + Menaquinone 8 => H+ + Iminoaspartate + Menaquinol 8 in the cytosol. L-aspartate oxidase, encoded by WP_073054712.1.
- ATP + 1-deoxy-D-xylulose => ADP + 1-deoxy-D-xylulose 5-phosphate + H+ in the cytosol. 1-Deoxy-D-xylulose kinase (EC 2.7.1), encoded by WP_073051748.1 or WP_073056728.1.
- 1-deoxy-D-xylulose 5-phosphate + H+ + NADPH => 2-C-methyl-D-erythritol 4-phosphate + NADP+ in the cytosol. 1-deoxy-D-xylulose reductoisomerase (EC 1.1.1.267), encoded by WP_084527495.1.
- 2-C-methyl-D-erythritol 4-phosphate + CTP + H+ => 4-(cytidine 5'-diphospho)-2-C-methyl-D-erythritol + Diphosphate in the cytosol. 2-C-methyl-D-erythritol 4-phosphate cytidylyltransferase (EC 2.7.7.60), no gene assigned.
- 4-(cytidine 5'-diphospho)-2-C-methyl-D-erythritol + ATP => 2-phospho-4-(cytidine 5'-diphospho)-2-C-methyl-D-erythritol + ADP + H+ in the cytosol. 4-(cytidine 5'-diphospho)-2-C-methyl-D-erythritol kinase (EC 2.7.1.148), encoded by WP_073052696.1.
- 2-phospho-4-(cytidine 5'-diphospho)-2-C-methyl-D-erythritol => 2-C-methyl-D-erythritol 2,4-cyclodiphosphate + CMP in the cytosol. 2-C-methyl-D-erythritol 2,4-cyclodiphosphate synthase (EC 4.6.1.12), encoded by WP_073054301.1.
- 2-C-methyl-D-erythritol 2,4-cyclodiphosphate + NADH => 1-hydroxy-2-methyl-2-(E)-butenyl 4-diphosphate + H2O + NAD+ in the cytosol. 2C-methyl-D-erythritol 2,4 cyclodiphosphate dehydratase, encoded by WP_073056891.1.
- H+ + 1-hydroxy-2-methyl-2-(E)-butenyl 4-diphosphate + NADH => Dimethylallyl diphosphate + H2O + NAD+ in the cytosol. 1-hydroxy-2-methyl-2-(E)-butenyl 4-diphosphate reductase (dmpp) (EC 1.17.1.2), encoded by WP_073052701.1 or WP_073053275.1.
- Dimethylallyl diphosphate + Isopentenyl diphosphate => Geranyl diphosphate + Diphosphate in the cytosol. Dimethylallyltranstransferase (EC 2.5.1.1), encoded by WP_073051435.1 or WP_073055702.1.
- Geranyl diphosphate + Isopentenyl diphosphate => Farnesyl diphosphate + Diphosphate in the cytosol. Geranyltranstransferase (EC 2.5.1.10), encoded by WP_073051435.1 or WP_073055702.1.
- Farnesyl diphosphate + H2O + Protoheme => Heme O + Diphosphate in the cytosol. Heme O synthase (EC 2.5.1.-), encoded by WP_073051474.1.
- Farnesyl diphosphate + 5 Isopentenyl diphosphate => All-trans-Octaprenyl diphosphate + 5 Diphosphate in the cytosol. Octaprenyl pyrophosphate synthase (EC 2.5.1.90), encoded by WP_073051435.1.
- Farnesyl diphosphate + 8 Isopentenyl diphosphate => 8 Diphosphate + Undecaprenyl diphosphate in the cytosol. Undecaprenyl diphosphate synthase (EC 2.5.1, 2.5.1.31, 2.5.1.), encoded by WP_073055434.1.
- H+ + 1-hydroxy-2-methyl-2-(E)-butenyl 4-diphosphate + NADH => H2O + Isopentenyl diphosphate + NAD+ in the cytosol. 1-hydroxy-2-methyl-2-(E)-butenyl 4-diphosphate reductase (ipdp) (EC 1.17.1.2), encoded by WP_073052701.1 or WP_073053275.1.
- 1-deoxy-D-xylulose 5-phosphate + NAD+ + O-Phospho-4-hydroxy-L-threonine => CO2 + H+ + 2 H2O + NADH + Pyridoxine 5'-phosphate + Phosphate in the cytosol. Pyridoxine 5'-phosphate synthase, encoded by WP_073051040.1 and WP_073055151.1.
- O2 + Pyridoxine 5'-phosphate => Hydrogen peroxide + Pyridoxal 5'-phosphate in the cytosol. Pyridoxine 5'-phosphate oxidase (EC 1.4.3.5), encoded by WP_073051480.1.
- H2O + Pyridoxine 5'-phosphate => Phosphate + Pyridoxine in the cytosol. Pyridoxine 5-phosphate phosphatase (EC 3.1.3.74), encoded by WP_073053017.1.
- ATP + Pyridoxine => ADP + H+ + Pyridoxine 5'-phosphate in the cytosol. Pyridoxine kinase (EC 2.7.1.35), encoded by WP_073053017.1.
- D-Erythrose 4-phosphate + H2O + NAD+ <=> 4-Phospho-D-erythronate + 2 H+ + NADH in the cytosol. Erythrose 4-phosphate dehydrogenase (EC 1.2.1.72), encoded by WP_073057999.1.
- 4-Phospho-D-erythronate + NAD+ <=> H+ + NADH + 2-Oxo-3-hydroxy-4-phosphobutanoate in the cytosol. Erythronate 4-phosphate (4per) dehydrogenase (EC 1.1.1.290), no gene assigned.
- L-Glutamate + 2-Oxo-3-hydroxy-4-phosphobutanoate <=> 2-Oxoglutarate + O-Phospho-4-hydroxy-L-threonine in the cytosol. O-Phospho-4-hydroxy-L-threonine:2-oxoglutarate aminotransferase (EC 2.6.1.52), no gene assigned.
- H2O + O-Phospho-4-hydroxy-L-threonine => 4-Hydroxy-L-threonine + Phosphate in the cytosol. 4-Hydroxy-L-threonine synthase (EC 4.2.3.1), encoded by WP_073052700.1.
- 4-Hydroxy-L-threonine + ATP => ADP + H+ + O-Phospho-4-hydroxy-L-threonine in the cytosol. 4-Hydroxy-L-threonine kinase (EC 2.7.1), no gene assigned.
- FAD + H+ + NADH => FADH2 + NAD+ in the cytosol. FAD reductase (EC 1.5.1.45), encoded by WP_073052718.1.
- ATP + GDP => AMP + H+ + Guanosine 3',5'-bis(diphosphate) in the cytosol. GDP diphosphokinase (EC 2.7.6.5), encoded by WP_073055157.1.
- H2O + Guanosine 3',5'-bis(diphosphate) => GDP + Diphosphate in the cytosol. Guanosine-3',5'-bis(diphosphate) 3'-diphosphatase (EC 3.1.7.2), encoded by WP_073054987.1.
- ATP + L-Cysteine + L-Glutamate => ADP + Gamma-L-Glutamyl-L-cysteine + H+ + Phosphate in the cytosol. Gamma-glutamylcysteine synthetase (EC 6.3.2.2), no gene assigned.
- ATP + Gamma-L-Glutamyl-L-cysteine + Glycine => ADP + Reduced glutathione + H+ + Phosphate in the cytosol. Glutathione synthetase (EC 6.3.2.3), encoded by WP_073053223.1.
- Formaldehyde + Reduced glutathione <=> Hydroxymethylglutathione in the cytosol. Formaldehyde glutathione ligase (spontaneous) (EC 4.4.1.22), spontaneous (no gene).
- Hydroxymethylglutathione + NAD+ <=> S-Formylglutathione + H+ + NADH in the cytosol. Formaldehyde dehydrogenase (EC 1.1.1, 1.1.1.284), encoded by WP_073057098.1.
- S-Formylglutathione + H2O => Formate + Reduced glutathione + H+ in the cytosol. S-Formylglutathione hydralase (EC 3.1.2.12), no gene assigned.
- Oxidized glutathione + H+ + NADPH <=> 2 Reduced glutathione + NADP+ in the cytosol. Glutathione oxidoreductase (EC 1.8.1.7), encoded by WP_073057139.1.
- Reduced glutathione + H2O => Cys-Gly + L-Glutamate in the periplasm. Glutathione hydralase (periplasmic) (EC 3.4.19, 3.4.19.13), encoded by WP_073055879.1.
- GTP + H2O => 2-Amino-4-hydroxy-6-(erythro-1,2,3-trihydroxypropyl)dihydropteridine triphosphate + Formate + H+ in the cytosol. GTP cyclohydrolase I (EC 3.5.4.16), encoded by WP_073052604.1.
- 2-Amino-4-hydroxy-6-(erythro-1,2,3-trihydroxypropyl)dihydropteridine triphosphate + H2O => Dihydroneopterin monophosphate + H+ + Diphosphate in the cytosol. Dihydroneopterin triphosphate pyrophosphatase (EC 3.6.1.67), encoded by WP_073053064.1 or WP_073053672.1 or WP_073054196.1 or WP_073058311.1 or WP_084527347.1.
- Dihydroneopterin monophosphate + H2O => Dihydroneopterin + Phosphate in the cytosol. Dihydroneopterin monophosphate dephosphorylase (EC 3.6.1.-), encoded by WP_073053064.1 or WP_073053672.1 or WP_084527088.1 or WP_084527347.1.
- Dihydroneopterin <=> 6-hydroxymethyl dihydropterin + Glycolaldehyde in the cytosol. Dihydroneopterin aldolase reversible (EC 4.1.2.25), encoded by WP_073052138.1.
- 6-hydroxymethyl dihydropterin + ATP => 6-hydroxymethyl-dihydropterin pyrophosphate + AMP + H+ in the cytosol. 6-hydroxymethyl-dihydropterin pyrophosphokinase (EC 2.7.6.3), encoded by WP_073055383.1.
- GTP + 3 H2O => 2,5-Diamino-6-(ribosylamino)-4-(3H)-pyrimidinone 5'-phosphate + Formate + 2 H+ + Diphosphate in the cytosol. GTP cyclohydrolase II (25drapp) (EC 3.5.4.25), encoded by WP_073057877.1 or WP_073058590.1.
- 2,5-Diamino-6-(ribosylamino)-4-(3H)-pyrimidinone 5'-phosphate + H+ + H2O => 5-Amino-6-(5'-phosphoribosylamino)uracil + Ammonium in the cytosol. Diaminohydroxyphosphoribosylaminopryrimidine deaminase (25drapp) (EC 3.5.4.26), encoded by WP_073057231.1.
- 5-Amino-6-(5'-phosphoribosylamino)uracil + H+ + NADPH => 5-Amino-6-(5'-phosphoribitylamino)uracil + NADP+ in the cytosol. 5-amino-6-(5-phosphoribosylamino)uracil reductase (EC 1.1.1.193), encoded by WP_073057231.1.
- 5-Amino-6-(5'-phosphoribitylamino)uracil + H2O => 4-(1-D-Ribitylamino)-5-aminouracil + Phosphate in the cytosol. Pyrimidine phosphatase (EC 3.1.3.-), no gene assigned.
- ATP + GTP => AMP + Guanosine 3'-diphosphate 5'-triphosphate + H+ in the cytosol. GTP diphosphokinase (EC 2.7.6.5), encoded by WP_073055157.1.
- Guanosine 3'-diphosphate 5'-triphosphate + H2O => GTP + Diphosphate in the cytosol. Guanosine 3'-diphosphate 5'-triphosphate 3'-diphosphatase (EC 3.1.7.2), encoded by WP_073054987.1.
- 4-Methyl-5-(2-hydroxyethyl)-thiazole + ATP => 4-Methyl-5-(2-phosphoethyl)-thiazole + ADP + H+ in the cytosol. Hydroxyethylthiazole kinase (EC 2.7.1.50), encoded by WP_073052718.1.
- 2-Methyl-4-amino-5-hydroxymethylpyrimidine diphosphate + 4-Methyl-5-(2-phosphoethyl)-thiazole + H+ => Diphosphate + Thiamin monophosphate in the cytosol. Thiamine-phosphate diphosphorylase (EC 2.5.1.3), encoded by WP_073051550.1.
- ATP + Thiamin monophosphate => ADP + Thiamine diphosphate in the cytosol. Thiamine-phosphate kinase (EC 2.7.4.16), encoded by WP_073057245.1.
- 4-Amino-5-hydroxymethyl-2-methylpyrimidine + ATP => 4-Amino-2-methyl-5-phosphomethylpyrimidine + ADP + H+ in the cytosol. Hydroxymethylpyrimidine kinase (ATP) (EC 2.7.1.49), encoded by WP_073053017.1 or WP_073055222.1.
- 4-Amino-2-methyl-5-phosphomethylpyrimidine + ATP => 2-Methyl-4-amino-5-hydroxymethylpyrimidine diphosphate + ADP in the cytosol. Phosphomethylpyrimidine kinase (EC 2.7.4.7), encoded by WP_073055222.1.
- 2-Methyl-4-amino-5-hydroxymethylpyrimidine diphosphate + H2O => 4-Amino-2-methyl-5-phosphomethylpyrimidine + H+ + Phosphate in the cytosol. 2-Methyl-4-amino-5-hydroxymethylpyrimidine diphosphatase, encoded by WP_073056507.1.
- H+ + Octanoyl-ACP (n-C8:0ACP) => Acyl carrier protein + Octanoate (protein bound) in the cytosol. Lipoyl(octanoyl) transferase, encoded by WP_073055365.1.
- [4Fe-4S] iron-sulfur cluster + 2 S-Adenosyl-L-methionine + H+ + NAD+ + Octanoate (protein bound) => [2Fe-2S] iron-sulfur cluster + 2 5'-Deoxyadenosine + 2 Fe2+ + Lipoate (protein bound) + 2 L-Methionine + NADH in the cytosol. Lipoate synthase, encoded by WP_073054294.1.
- [2Fe-2S] iron-sulfur cluster + S-Adenosyl-L-methionine + Dethiobiotin => [2Fe-1S] desulfurated iron-sulfur cluster + Biotin + 5'-Deoxyadenosine + H+ + L-Methionine in the cytosol. Biotin synthase, no gene assigned.
- [2Fe-1S] desulfurated iron-sulfur cluster + ATP + H2O + SufBCD scaffold complex + SufSE with bound sulfur => ADP + 5 H+ + Phosphate + SufBCD with bound [2Fe-2S] cluster + SufSE sulfur acceptor complex in the cytosol. SUF [2Fe-2S] regeneration, encoded by WP_073055273.1 and WP_073055275.1 and WP_073055277.1 and WP_073055652.1 and WP_084526830.1.
- ATP + FADH2 + 2 Fe2+ + H2O + SufBCD with bound [2Fe-2S] cluster + 2 SufSE with bound sulfur => ADP + FAD + 7 H+ + Phosphate + SufBCD with two bound [2Fe-2S] clusters + 2 SufSE sulfur acceptor complex in the cytosol. SUF [2Fe-2S] Synthesis II, no gene assigned.
- FADH2 + 2 H+ + SufBCD with two bound [2Fe-2S] clusters => FAD + SufBCD with bound [4Fe-4S] cluster in the cytosol. SUF [4Fe-4S] Reduction, encoded by WP_073055275.1 and WP_073055277.1 and WP_073055652.1.
- 4 H+ + SufBCD with bound [4Fe-4S] cluster => [4Fe-4S] iron-sulfur cluster + SufBCD scaffold complex in the cytosol. SUF [4Fe-4S] Transfer, encoded by WP_073055129.1 and WP_073055275.1 and WP_073055277.1 and WP_073055652.1.
- L-Cysteine + SufSE sulfur acceptor complex => L-Alanine + SufSE with bound sulfur in the cytosol. SUF Cysteine desulfuration, encoded by WP_073055273.1 and WP_084526830.1.
- 4 H+ + SufBCD with bound [2Fe-2S] cluster => [2Fe-2S] iron-sulfur cluster + SufBCD scaffold complex in the cytosol. SUF [2Fe-2S] Transfer, encoded by WP_073055129.1 and WP_073055275.1 and WP_073055277.1 and WP_073055652.1.
- 5'-Deoxyadenosine + H2O => 5'-deoxyribose + Adenine in the cytosol. 5'-deoxyadenosine nuclosidase, no gene assigned.
- Fe2+ + Protoporphyrin => 2 H+ + Protoheme in the cytosol. Ferrochelatase (EC 4.99.1.1), encoded by WP_073056726.1.
- Fe2+ + Sirohydrochlorin => 3 H+ + Siroheme in the cytosol. Sirohydrochlorin ferrochelatase (EC 4.99.1.4), encoded by WP_073051909.1.
- 3-Methyl-2-oxobutanoate + H2O + 5,10-Methylenetetrahydrofolate => 2-Dehydropantoate + 5,6,7,8-Tetrahydrofolate in the cytosol. 3-methyl-2-oxobutanoate hydroxymethyltransferase (EC 2.1.2.11), encoded by WP_073051092.1.
- 2-Dehydropantoate + H+ + NADPH => NADP+ + (R)-Pantoate in the cytosol. 2-dehydropantoate 2-reductase (EC 1.1.1.169), encoded by WP_073051799.1 or WP_073052490.1.
- H2O + NAD+ => AMP + 2 H+ + NMN in the cytosol. NAD diphosphatase (EC 3.6.1.9), encoded by WP_073052454.1 or WP_073058558.1.
- ATP + H+ + NMN => NAD+ + Diphosphate in the cytosol. Nicotinamide-nucleotide adenylyltransferase (EC 2.7.7.18), encoded by WP_073053068.1.
- ATP + NAD+ => ADP + H+ + NADP+ in the cytosol. NAD kinase (EC 2.7.1.23), encoded by WP_073052613.1.
- H2O + NAD+ => ADPribose + H+ + Nicotinamide in the cytosol. NAD nucleosidase (EC 3.5.1.-), no gene assigned.
- H2O + Nicotinamide => Nicotinate + Ammonium in the cytosol. Nicotinamidase (EC 3.5.1.19), encoded by WP_073053240.1 or WP_073055721.1.
- ATP + H2O + Nicotinate + 5-Phospho-alpha-D-ribose 1-diphosphate => ADP + Nicotinate D-ribonucleotide + Phosphate + Diphosphate in the cytosol. Nicotinic acid mononucleotide pyrophosphorylase (EC 6.3.4.21), encoded by WP_073053146.1.
- N-((R)-4-Phosphopantothenoyl)-L-cysteine + H+ => CO2 + Pantetheine 4'-phosphate in the cytosol. Phosphopantothenoylcysteine decarboxylase (EC 4.1.1.36), encoded by WP_073053659.1.
- ATP + H+ + Pantetheine 4'-phosphate => Dephospho-CoA + Diphosphate in the cytosol. Pantetheine-phosphate adenylyltransferase (EC 2.7.7.3), encoded by WP_073055046.1.
- ATP + Dephospho-CoA => ADP + CoA + H+ in the cytosol. Dephospho-CoA kinase (EC 2.7.1.24), encoded by WP_073053172.1 or WP_073058567.1.
- ATP + N Ribosylnicotinamide C11H15N2O5 => ADP + H+ + NMN in the cytosol. Ribosylnicotinamide kinase (EC 2.7.1.22), encoded by WP_084526870.1.
- ATP + Thiamin => ADP + H+ + Thiamin monophosphate in the cytosol. Thiamine kinase (EC 2.7.1.89), encoded by WP_073053260.1.
- Coproporphyrinogen III + 2 H+ + O2 => 2 CO2 + 2 H2O + Protoporphyrinogen IX in the cytosol. Coproporphyrinogen oxidase (O2 required) (EC 1.3.3.3), encoded by WP_073052857.1.
- 1.5 O2 + Protoporphyrinogen IX => 3 H2O + Protoporphyrin in the cytosol. Protoporphyrinogen oxidase (aerobic) (EC 1.3.3.4), encoded by WP_073053167.1 or WP_073058293.1.
- 2 S-Adenosyl-L-methionine + Coproporphyrinogen III => 2 CO2 + 2 5'-Deoxyadenosine + 2 L-Methionine + Protoporphyrinogen IX in the cytosol. Oxygen Independent coproporphyrinogen-III oxidase (EC 1.3.99.22), encoded by WP_073053225.1 or WP_084527923.1.
- L-Glutamate 1-semialdehyde <=> 5-Amino-4-oxopentanoate in the cytosol. Glutamate-1-semialdehyde aminotransferase (EC 5.4.3.8), encoded by WP_073051334.1 or WP_084527435.1.
- 2 5-Amino-4-oxopentanoate => H+ + 2 H2O + Porphobilinogen in the cytosol. Porphobilinogen synthase (EC 4.2.1.24), encoded by WP_073057217.1.
- H2O + 4 Porphobilinogen => Hydroxymethylbilane + 4 Ammonium in the cytosol. Hydroxymethylbilane synthase (EC 4.3.1.8), no gene assigned.
- Hydroxymethylbilane => H2O + Uroporphyrinogen III in the cytosol. Uroporphyrinogen-III synthase (EC 4.2.1.75), no gene assigned.
- 2 S-Adenosyl-L-methionine + Uroporphyrinogen III => 2 S-Adenosyl-L-homocysteine + Dihydrosirohydrochlorin + H+ in the cytosol. Uroporphyrinogen methyltransferase (EC 2.1.1.107), encoded by WP_073051909.1.
- Dihydrosirohydrochlorin + NAD+ => H+ + NADH + Sirohydrochlorin in the cytosol. Sirohydrochlorin dehydrogenase (NAD) (EC 1.3.1.76), encoded by WP_073051909.1.
- 4 H+ + Uroporphyrinogen III => 4 CO2 + Coproporphyrinogen III in the cytosol. Uroporphyrinogen decarboxylase (uroporphyrinogen III) (EC 4.1.1.37), encoded by WP_073053168.1.
- L-Glutamyl-tRNA(Glu) + H+ + NADPH => L-Glutamate 1-semialdehyde + NADP+ + TRNA (Glu) in the cytosol. Glutamyl-tRNA reductase (EC 1.2.1.70), no gene assigned.
- ATP + L-Glutamate + TRNA (Glu) => AMP + L-Glutamyl-tRNA(Glu) + Diphosphate in the cytosol. Glutamyl-tRNA synthetase (EC 6.1.1.24), encoded by WP_073055019.1 or WP_073057165.1 or WP_073058449.1.

Subsystem: Cofactor and Prosthetic Group Biosynthesis